# Pals1
Organism: Mus musculus (translated from human by orthology)
Identifier: Q9JLB2
Protein name: Protein PALS1

Regulation collected from pathway and interaction resources:
Binding partners, no direction known: Amot [HINT, KEGG; PMID 19615732, 21481793, 24255178, 24366813, 33961781]; Crb3 [BioGRID, HINT, HPRD, KEGG, Wang; PMID 20861307, 33961781, 12527193, 12771187]; Lin7a [HINT, HPRD, HuRI, IntAct; PMID 24366813, 33961781, 10753959, 25416956, 31515488, 32296183]; Lin7b [HINT, HuRI, IntAct; PMID 33961781, 32296183]; Lin7c [HINT, HuRI, IntAct; PMID 24366813, 33961781, 32296183]; Mpdz [HINT, KEGG; PMID 24366813, 33961781]; Mpp4 [HPRD, IntAct, KEGG; PMID 15914641]; Pard6a [KEGG, Wang]; Pard6b [HPRD, Wang; PMID 12545177]